Pathway: Monobactam biosynthesis - Corynebacterium marinum
KEGG pathway cmq00261
Organism: Corynebacterium marinum (Prokaryotes > Bacteria > Actinomycetota > Corynebacterium)
Genes are placed on KEGG's reference pathway by orthology. The organism may not use every step.
Class: Metabolism > Biosynthesis of other secondary metabolites

Reactions:
* L-Aspartate => 4-Phospho-L-aspartate. ATP + L-Aspartate <=> ADP + 4-Phospho-L-aspartate (R00480, EC 2.7.2.4). Catalysed by aspartate kinase: lysC (B840_01045).
* Sulfate => Adenylyl sulfate. ATP + Sulfate <=> Diphosphate + Adenylyl sulfate (R00529, EC 2.7.7.4). Catalysed by sulfate adenylyltransferase subunit 1: cysNC (B840_11405); sulfate adenylyltransferase subunit 2: mmcV (B840_11410).
* Pyruvate + L-Aspartate 4-semialdehyde => (2S,4S)-4-Hydroxy-2,3,4,5-tetrahydrodipicolinate. L-Aspartate 4-semialdehyde + Pyruvate <=> (2S,4S)-4-Hydroxy-2,3,4,5-tetrahydrodipicolinate + H2O (R10147, EC 4.3.3.7). Catalysed by 4-hydroxy-tetrahydrodipicolinate synthase: dapA (B840_07555).
* (2S,4S)-4-Hydroxy-2,3,4,5-tetrahydrodipicolinate => 2,3,4,5-Tetrahydrodipicolinate. 2,3,4,5-Tetrahydrodipicolinate + NAD+ + H2O <=> (2S,4S)-4-Hydroxy-2,3,4,5-tetrahydrodipicolinate + NADH + H+ (R04198, EC 1.17.1.8). Catalysed by 4-hydroxy-tetrahydrodipicolinate reductase: dapB (B840_07565).
* (2S,4S)-4-Hydroxy-2,3,4,5-tetrahydrodipicolinate => 2,3,4,5-Tetrahydrodipicolinate. 2,3,4,5-Tetrahydrodipicolinate + NADP+ + H2O <=> (2S,4S)-4-Hydroxy-2,3,4,5-tetrahydrodipicolinate + NADPH + H+ (R04199, EC 1.17.1.8). Catalysed by 4-hydroxy-tetrahydrodipicolinate reductase: dapB.

Other genes on the map:
* asd (B840_01050): Aspartate-semialdehyde dehydrogenase [K00133; EC 1.2.1.11]
